Tryptophan metabolism - Polistes fuscatus (common paper wasp)
KEGG pathway pfuc00380
Organism: Polistes fuscatus (common paper wasp) (Eukaryotes > Animals > Insects > Hymenoptera)
Derived from the reference map by orthology, which does not show that the pathway is active here.
Class: Metabolism > Amino acid metabolism

## Melatonin biosynthesis, animals, tryptophan => serotonin => melatonin (module M00037, partly present)
(1) L-Tryptophan => 5-Hydroxy-L-tryptophan. Tetrahydrobiopterin + L-Tryptophan + Oxygen <=> 5-Hydroxy-L-tryptophan + Dihydrobiopterin + H2O (R01814, EC 1.14.16.4). Catalysed by tryptophan 5-monooxygenase: Trhn (122524389).
(2) 5-Hydroxy-L-tryptophan => Serotonin. 5-Hydroxy-L-tryptophan <=> Serotonin + CO2 (R02701, EC 4.1.1.28). Catalysed by aromatic-L-amino-acid/L-tryptophan decarboxylase: Ddc (122518115), 122523221.
(3) Serotonin => N-Acetylserotonin. Reaction R02911. No gene is listed for this step.
(4) N-Acetylserotonin => Melatonin. Reaction R03130. No gene is listed for this step.

## Further reactions
* L-Tryptophan => L-Formylkynurenine. L-Tryptophan + Oxygen <=> L-Formylkynurenine (R00678, EC 1.13.11.11). Catalysed by tryptophan 2,3-dioxygenase: vermilion (122518001).
* L-Formylkynurenine => L-Kynurenine. L-Formylkynurenine + H2O <=> Formate + L-Kynurenine (R01959, EC 3.5.1.9). Catalysed by arylformamidase: KFase (122523027).
* L-Kynurenine => 3-Hydroxy-L-kynurenine. L-Kynurenine + Oxygen + NADPH + H+ <=> 3-Hydroxy-L-kynurenine + NADP+ + H2O (R01960, EC 1.14.13.9). Catalysed by kynurenine 3-monooxygenase: cn (122514092).
* L-Tryptophan => Tryptamine. L-Tryptophan <=> Tryptamine + CO2 (R00685, EC 4.1.1.105, 4.1.1.28). Catalysed by aromatic-L-amino-acid/L-tryptophan decarboxylase: Ddc, 122523221.
* 3-Hydroxyanthranilate => Cinnavalininate. 2 3-Hydroxyanthranilate + 4 Oxygen <=> Cinnavalininate + 2 Superoxide + 2 Hydrogen peroxide + 2 H+ (R02670, EC 1.11.1.6). Catalysed by catalase: Cat (122520115).
* Indole-3-acetaldehyde => Indole-3-acetate. Indole-3-acetaldehyde + NAD+ + H2O <=> Indole-3-acetate + NADH + H+ (R02678, EC 1.2.1.3). Catalysed by aldehyde dehydrogenase (NAD+): 122516058, Aldh (122521946); aldehyde dehydrogenase family 7 member A1: Aldh7A1 (122519710).
* Formylanthranilate => Anthranilate. Formylanthranilate + H2O <=> Formate + Anthranilate (R00988, EC 3.5.1.9). Catalysed by arylformamidase: KFase.
* L-Kynurenine => 4-(2-Aminophenyl)-2,4-dioxobutanoate. L-Kynurenine + 2-Oxoglutarate <=> 4-(2-Aminophenyl)-2,4-dioxobutanoate + L-Glutamate (R01956, EC 2.6.1.7). Catalysed by kynurenine---oxoglutarate transaminase / cysteine-S-conjugate beta-lyase / glutamine---phenylpyruvate transaminase: Kyat (122520107); kynurenine/2-aminoadipate aminotransferase: 122517581, 122521840.
* 3-Hydroxy-L-kynurenine => 4-(2-Amino-3-hydroxyphenyl)-2,4-dioxobutanoate. 3-Hydroxy-L-kynurenine + 2-Oxoglutarate <=> 4-(2-Amino-3-hydroxyphenyl)-2,4-dioxobutanoate + L-Glutamate (R04171, EC 2.6.1.7). Catalysed by kynurenine---oxoglutarate transaminase / cysteine-S-conjugate beta-lyase / glutamine---phenylpyruvate transaminase: Kyat; kynurenine/2-aminoadipate aminotransferase: 122517581, 122521840.
* 3-Hydroxykynurenamine => 4,8-Dihydroxyquinoline. 3-Hydroxykynurenamine + Oxygen <=> 4,8-Dihydroxyquinoline + Ammonia + Hydrogen peroxide (R04907, EC 1.4.3.4). Catalysed by monoamine oxidase: 122516793.
* 2-Oxoadipate => Glutaryl-CoA. 2-Oxoadipate + CoA + NAD+ <=> Glutaryl-CoA + CO2 + NADH + H+ (R01933, EC 1.2.1.-). Catalysed by dihydrolipoyl dehydrogenase: 122515490; 2-oxoglutarate dehydrogenase E2 component (dihydrolipoamide succinyltransferase): 122513786; 2-oxoadipate dehydrogenase E1 component: 122520379.
* Glutaryl-CoA => Crotonoyl-CoA. Glutaryl-CoA + Electron-transferring flavoprotein <=> Crotonoyl-CoA + Reduced electron-transferring flavoprotein + CO2 (R02488, EC 1.3.8.6). Catalysed by glutaryl-CoA dehydrogenase: 122514361.
* Crotonoyl-CoA => (S)-3-Hydroxybutanoyl-CoA. (S)-3-Hydroxybutanoyl-CoA <=> Crotonoyl-CoA + H2O (R03026, EC 4.2.1.17). Catalysed by enoyl-CoA hydratase: Echs1 (122526013); enoyl-CoA hydratase / long-chain 3-hydroxyacyl-CoA dehydrogenase: Mtpalpha (122516683).
* Acetoacetyl-CoA => Acetyl-CoA. 2 Acetyl-CoA <=> CoA + Acetoacetyl-CoA (R00238, EC 2.3.1.9). Catalysed by acetyl-CoA C-acetyltransferase: Acat1 (122515736), Acat2 (122522330).
* 5-Hydroxy-N-formylkynurenine => 5-Hydroxykynurenine. 5-Hydroxy-N-formylkynurenine + H2O <=> 5-Hydroxykynurenine + Formate (R04911, EC 3.5.1.9). Catalysed by arylformamidase: KFase.
* 5-Hydroxykynurenine => 5-Hydroxykynurenamine. 5-Hydroxykynurenamine + CO2 <=> 5-Hydroxykynurenine (R04909, EC 4.1.1.28). Catalysed by aromatic-L-amino-acid/L-tryptophan decarboxylase: Ddc, 122523221.
* 5-Hydroxykynurenamine => 4,6-Dihydroxyquinoline. 5-Hydroxykynurenamine + H2O + Oxygen <=> 4,6-Dihydroxyquinoline + Ammonia + Hydrogen peroxide + H2O (R04908, EC 1.4.3.4). Catalysed by monoamine oxidase: 122516793.
* Serotonin => 5-Hydroxyindoleacetaldehyde. Serotonin + H2O + Oxygen <=> 5-Hydroxyindoleacetaldehyde + Ammonia + Hydrogen peroxide (R02908, EC 1.4.3.4). Catalysed by monoamine oxidase: 122516793.
* 5-Hydroxyindoleacetaldehyde => 5-Hydroxyindoleacetate. 5-Hydroxyindoleacetaldehyde + NAD+ + H2O <=> 5-Hydroxyindoleacetate + H+ + NADH (R04903, EC 1.2.1.3). Catalysed by aldehyde dehydrogenase (NAD+): 122516058, Aldh; aldehyde dehydrogenase family 7 member A1: Aldh7A1.
* Tryptamine => Indole-3-acetaldehyde. Tryptamine + H2O + Oxygen <=> Indole-3-acetaldehyde + Ammonia + Hydrogen peroxide (R02173, EC 1.4.3.4). Catalysed by monoamine oxidase: 122516793.
